GDP-L-fucose biosynthesis via de novo pathway in Pacificispira spongiicola

Class: Nucleotide-sugar biosynthesis. Proteins placed by automatic annotation (unreviewed entries).

Sub-pathway: GDP-L-fucose from GDP-alpha-D-mannose
Step 2 of 2: GDP-L-fucose synthase (EC 1.1.1.271). Genes: fcl (HH303_07940, A0A7Y0HE17)
  GDP-beta-L-fucose + NADP(+) = GDP-4-dehydro-alpha-D-rhamnose + NADPH + H(+) [RHEA:18885]
